3-deoxy-D-manno-octulosonate biosynthesis in Pseudomonas alkylphenolica

Class: Carbohydrate biosynthesis. Proteins placed by automatic annotation (unreviewed entries).

Sub-pathway: 3-deoxy-D-manno-octulosonate from D-ribulose 5-phosphate
Step 2 of 3: 3-deoxy-8-phosphooctulonate synthase (EC 2.5.1.55). Genes: kdsA (GPJ81_20495, A0A6I6H432)
  D-arabinose 5-phosphate + phosphoenolpyruvate + H2O = 3-deoxy-alpha-D-manno-2-octulosonate-8-phosphate + phosphate [RHEA:14053]
